Carbohydrate-active enzymes of one genome, by CAZy family (JGI protein ids).
Glycoside Hydrolases (GH) in 177 proteins; GlycosylTransferases (GT) in 72 proteins; Polysaccharide Lyases (PL) in 22 proteins; Carbohydrate Esterases (CE) in 22 proteins; Auxiliary Activitys (AA) in 53 proteins; Carbohydrate-Binding Modules (CBM) in 45 proteins

GH1 (3): 731147; 695197; 241580
GH2 (5): 715644; 723542; 731702; 615911; 618875
GH3 (12): 651746; 83962; 686979; 768244; 736782; 720161; 743888; 694278; 638806; 238156; 43137; 416601
GH5 (13): 660526; 676198; 709613; 703539; 721509; 749633; 747742; 611888; 713610; 172596; 698617; 688751; 426704
GH6 (2): 624373; 652312
GH7 (2): 496175; 782666
GH10 (1): 681572
GH12 (1): 738385
GH13 (4): 725003; 667887; 724736; 694545
GH13+GH133 (1): 619304
GH15 (2): 721144; 491795
GH16 (9): 651754; 673187; 688164; 143712; 239747; 735685; 744709; 698901; 760616
GH17 (6): 781734; 692031; 708282; 706374; 717298; 695988
GH18 (2): 724848; 624963
GH20 (2): 43021; 632050
GH27 (4): 447813; 641254; 738082; 635195
GH27+CBMnc (1): 746865
GH28 (5): 654251; 469124; 614999; 708584; 716473
GH31 (7): 722018; 734939; 345180; 738958; 710306; 637573; 622715
GH32 (1): 686707
GH35 (4): 695930; 642714; 631963; 685593
GH36 (2): 613190; 689792
GH37 (1): 664855
GH38 (1): 725133
GH39 (1): 195021
GH43 (9): 623017; 712333; 686984; 691636; 683926; 660909; 684274; 711575; 653467
GH43+CBM35 (1): 705440
GH43+CBM91 (2): 717958; 756927
GH45 (1): 725308
GH47 (5): 717381; 734923; 723434; 623728; 702976
GH51 (5): 649862; 290791; 202659; 59168; 221558
GH53 (1): 765280
GH55 (2): 663871; 730671
GH63 (1): 701484
GH65 (1): 678545
GH71 (1): 623926
GH72 (3): 215962; 712072; 619960
GH72+CBM43 (1): 692065
GH74 (1): 760731
GH75 (2): 700537; 700420
GH76 (5): 700972; 673370; 721076; 67921; 473773
GH78 (2): 684420; 718929
GH79 (2): 597698; 509297
GH81 (1): 742384
GH85 (1): 613197
GH88 (2): 482975; 617114
GH92 (1): 786467
GH93 (1): 611143
GH95 (2): 736375; 748838
GH105 (2): 744809; 722841
GH106 (1): 756302
GH115 (2): 735425; 454630
GH125 (1): 668909
GH127 (1): 770295
GH128 (1): 685830
GH131+CBM1 (1): 159571
GH132 (2): 623194; 674004
GH134 (1): 658454
GH152 (1): 409160
GH154 (1): 138931
GHnc (5): 631410; 699402; 708103; 610634; 712265
GT1 (5): 759272; 692042; 738921; 769634; 153402
GT2 (11): 693999; 694000; 742378; 57052; 699458; 444331; 750362; 735889; 322120; 625573; 619135
GT3 (1): 623395
GT4 (4): 554; 707963; 707771; 666621
GT8 (4): 638198; 676566; 621735; 716910
GT15 (5): 720017; 695764; 692857; 773016; 392824
GT20 (4): 699202; 609138; 687234; 686894
GT21 (1): 153919
GT22 (4): 713157; 664906; 643766; 662534
GT23 (1): 711417
GT24 (1): 692432
GT32 (2): 31928; 724101
GT33 (1): 688739
GT34 (3): 643664; 533323; 74273
GT35 (1): 693614
GT39 (3): 284278; 704544; 697477
GT41 (1): 612282
GT48 (1): 744307
GT50 (1): 737975
GT57 (2): 697455; 702628
GT58 (1): 755692
GT59 (1): 612794
GT62 (3): 622891; 624821; 612154
GT66 (1): 679910
GT69 (2): 707420; 656231
GT76 (1): 405953
GT90 (3): 57235; 749089; 719593
GTnc (4): 691496; 682468; 621545; 691231
PL1 (10): 696612; 693124; 208010; 118248; 619026; 702467; 237281; 427449; 729645; 327775
PL3 (4): 509245; 653019; 372778; 732851
PL4 (6): 683876; 192305; 229628; 759658; 761538; 749841
PL42 (1): 172129
CE1+CBM1 (1): 655006
CE3 (1): 723297
CE4 (1): 624082
CE5 (6): 741847; 83643; 760148; 742571; 674171; 476966
CE8 (2): 700337; 729669
CE12 (2): 715813; 717138
CE16 (2): 698487; 692912
AA1 (4): 715834; 409122; 678051; 616286
AA2 (1): 736983
AA3 (7): 618090; 279842; 705656; 620559; 701758; 734522; 754251
AA6 (1): 712519
AA7 (1): 269124
AA8+AA3+CBM1 (2): 725972; 6355
AA9 (17): 779583; 615105; 752325; 751802; 676280; 403877; 766414; 704610; 641915; 733686; 661265; 698028; 713990; 765469; 689085; 734970; 499578
AA9+CBM1 (3): 715651; 658769; 162884
AA11 (9): 653975; 182358; 414900; 477973; 774247; 715429; 610657; 498231; 380166
AA12 (1): 595829
AA14 (2): 708557; 728489
AA16 (1): 117836
AAnc (1): 696949
CBM1 (2): 447631; 737405
CBM1+CE12 (1): 764449
CBM1+CE16 (1): 716784
CBM1+GH10 (2): 689190; 706837
CBM1+GH27 (1): 713689
CBM1+GH5 (3): 752082; 746220; 539074
CBM1+GH6 (1): 2347
CBM1+PL1 (1): 752314
CBM13 (2): 668304; 710974
CBM18+CBM18+CBM18 (1): 717165
CBM18+CBM18+CBM18+CBM18+AA5 (1): 699552
CBM18+CBM18+CBM18+CE4 (1): 705302
CBM18+CBM18+CE4 (1): 696416
CBM18+CE4 (3): 712421; 683907; 447735
CBM18+GH16 (1): 377068
CBM18+GH18 (1): 772324
CBM21 (2): 714895; 711356
CBM21+GH13 (1): 623653
CBM35+GH26+CBM1 (1): 119488
CBM48 (3): 520463; 594933; 597449
CBM48+GH13 (1): 541483
CBM52+CBM52 (1): 693042

The entry described above is Morchella populiphila NRRL22315 v1.0 (Morpop1).